A KEGG organism pathway
Organism: Hydrogenimonas cancrithermarum (Prokaryotes > Bacteria > Campylobacterota > Hydrogenimonas)
The steps and any description are KEGG's general ones. This genome's genes are matched to them by orthology.

Reaction sequence 1:
(1) L-Aspartate => Iminoaspartate. L-Aspartate + Oxygen <=> Iminoaspartate + Hydrogen peroxide (R00481, EC 1.4.3.16). Catalysed by L-aspartate oxidase: nadB (HCR_18280).
(2) Iminoaspartate => Quinolinate. Quinolinate + 2 H2O + Orthophosphate <=> Iminoaspartate + Glycerone phosphate (R04292, EC 2.5.1.72). Catalysed by quinolinate synthase: nadA (HCR_08670).
(3) Quinolinate => Nicotinate D-ribonucleotide. Nicotinate D-ribonucleotide + Diphosphate + CO2 <=> Quinolinate + 5-Phospho-alpha-D-ribose 1-diphosphate (R03348, EC 2.4.2.19). Catalysed by nicotinate-nucleotide pyrophosphorylase (carboxylating): nadC (HCR_08660).
(4) Nicotinate D-ribonucleotide <=> Deamino-NAD+. ATP + Nicotinate D-ribonucleotide <=> Diphosphate + Deamino-NAD+ (R03005, EC 2.7.7.18). Catalysed by nicotinate-nucleotide adenylyltransferase: nadD (HCR_10320).
(5) Deamino-NAD+ => NAD+. ATP + Deamino-NAD+ + L-Glutamine + H2O <=> AMP + Diphosphate + NAD+ + L-Glutamate (R00257, EC 6.3.5.1). Catalysed by NAD+ synthase (glutamine-hydrolysing): nadE (HCR_20630).

Further reactions:
- Nicotinate D-ribonucleotide => Nicotinate D-ribonucleoside. Nicotinate D-ribonucleotide + H2O <=> Nicotinate D-ribonucleoside + Orthophosphate (R03346, EC 3.1.3.5). Catalysed by 5'/3'-nucleotidase: surE (HCR_19020).
- Nicotinamide D-ribonucleotide <=> NAD+. ATP + Nicotinamide D-ribonucleotide <=> Diphosphate + NAD+ (R00137, EC 2.7.7.18). Catalysed by nicotinate-nucleotide adenylyltransferase: nadD.
- NAD+ => NADP+. ATP + NAD+ <=> ADP + NADP+ (R00104, EC 2.7.1.23). Catalysed by NAD+ kinase: nadK (HCR_22210).
- NAD+ => Nicotinamide. NAD+ + Histone N6-acetyl-L-lysine + H2O <=> Nicotinamide + Histone-L-lysine + O-Acetyl-ADP-ribose + H+ (R10633, EC 2.3.1.286). Catalysed by NAD-dependent protein deacetylase/lipoamidase: cobB (HCR_06660).
- NAD+ => Nicotinamide. NAD+ + Protein N6-acetyl-L-lysine + H2O <=> Nicotinamide + Protein lysine + O-Acetyl-ADP-ribose + H+ (R10634, EC 2.3.1.286). Catalysed by NAD-dependent protein deacetylase/lipoamidase: cobB.
- Nicotinamide D-ribonucleotide => Nicotinate D-ribonucleotide. Nicotinamide D-ribonucleotide + H2O <=> Nicotinate D-ribonucleotide + Ammonia (R02322, EC 3.5.1.42). Catalysed by nicotinamide-nucleotide amidase: HCR_21010.
- Nicotinamide D-ribonucleotide => Nicotinamide-beta-riboside. Nicotinamide D-ribonucleotide + H2O <=> Nicotinamide-beta-riboside + Orthophosphate (R02323, EC 3.1.3.5). Catalysed by 5'/3'-nucleotidase: surE.

Name of this pathway: Nicotinate and nicotinamide metabolism - Hydrogenimonas cancrithermarum
KEGG pathway hcj00760
Class: Metabolism > Metabolism of cofactors and vitamins

Modules complete in this genome:
- NAD biosynthesis, aspartate => quinolinate => NAD (M00115)
